Organism: Cenchrus purpureus
Source: MapMan bin assignment (PLAZA 5.0)

Genes assigned to this bin (7):
GWHGAORA055596, GWHGAORA057754, GWHGAORA028201, GWHGAORA028802, GWHGAORA052944, GWHGAORA028218, GWHGAORA027173

MapMan bin: Protein homeostasis > ubiquitin-proteasome system > ubiquitin-fold protein conjugation > Cullin-based ubiquitylation complexes > CUL4-DDB1 E3 ubiquitin ligase complexes > substrate adaptor activities > substrate adaptor (ABD1)
Identifier: 19.2.2.8.3.4.2
Parent bin: Protein homeostasis > ubiquitin-proteasome system > ubiquitin-fold protein conjugation > Cullin-based ubiquitylation complexes > CUL4-DDB1 E3 ubiquitin ligase complexes > substrate adaptor activities
